Caprolactam degradation - Mycolicibacterium rhodesiae
KEGG pathway mrh00930
Organism: Mycolicibacterium rhodesiae (Prokaryotes > Bacteria > Actinomycetota > Mycolicibacterium)
Genes are placed on KEGG's reference pathway by orthology. The organism may not use every step.
Class: Metabolism > Xenobiotics biodegradation and metabolism

## Reactions
Cyclohexanone => epsilon-Caprolactone. Cyclohexanone + Oxygen + NADPH + H+ <=> epsilon-Caprolactone + NADP+ + H2O (R02231, EC 1.14.13.22). Catalysed by cyclohexanone monooxygenase: MycrhN_2714, MycrhN_5746.
epsilon-Caprolactone => 6-Hydroxyhexanoic acid. epsilon-Caprolactone + H2O <=> 6-Hydroxyhexanoic acid (R03751, EC 3.1.1.17). Catalysed by gluconolactonase: MycrhN_0105.
Adipyl-CoA => 5-Carboxy-2-pentenoyl-CoA. Adipyl-CoA + FAD <=> 5-Carboxy-2-pentenoyl-CoA + FADH2 (R06943, EC 1.3.99.-). Catalysed by acyl-CoA dehydrogenase: MycrhN_6082.
5-Carboxy-2-pentenoyl-CoA => (3S)-3-Hydroxyadipyl-CoA. 5-Carboxy-2-pentenoyl-CoA + H2O <=> (3S)-3-Hydroxyadipyl-CoA (R06942, EC 4.2.1.17). Catalysed by enoyl-CoA hydratase: MycrhN_3506, MycrhN_4099, MycrhN_5293, MycrhN_5967; 3-hydroxyacyl-CoA dehydrogenase / enoyl-CoA hydratase / 3-hydroxybutyryl-CoA epimerase: MycrhN_2617.
(3S)-3-Hydroxyadipyl-CoA => 3-Oxoadipyl-CoA. (3S)-3-Hydroxyadipyl-CoA + NAD+ <=> 3-Oxoadipyl-CoA + NADH + H+ (R06941, EC 1.1.1.35). Catalysed by 3-hydroxyacyl-CoA dehydrogenase / enoyl-CoA hydratase / 3-hydroxybutyryl-CoA epimerase: MycrhN_2617.
Cyclohexane => Cyclohexanol. Cyclohexane + Oxygen + NADH + H+ <=> Cyclohexanol + NAD+ + H2O (R06945, EC 1.14.15.3). Catalysed by alkane 1-monooxygenase: MycrhN_0412.

## Compounds on the reference map, across all species
Cyclohexanone; Cyclohexylamine; Cyclohexanol; 2-Hydroxycyclohexan-1-one; N-(6-Aminohexanoyl)-6-aminohexanoate; epsilon-Caprolactone; 3-Oxoadipyl-CoA; 6-Aminohexanoate; Cyclohexylsulfamate; 6-Hydroxyhexan-6-olide; trans-1,2-Cyclohexanediol; 1,8-Diazacyclotetradecane-2,9-dione; Adipate semialdehyde; 6-Hydroxyhexanoic acid; Adipate; Cyclohexane-1,2-dione; epsilon-Caprolactam; Cyclohexane; N-Cyclohexylformamide; Cyclohexyl isocyanide; cis-1,2-Cyclohexanediol; Adipyl-CoA; 5-Carboxy-2-pentenoyl-CoA; (3S)-3-Hydroxyadipyl-CoA; [N-(6-Aminohexanoyl)]n; 6-Aminohexanoate cyclic oligomer

## Related pathways
Benzoate degradation
